One subsystem of EMBL GEMs Idiomarina piscisalsi 10PY1A, a genome-scale metabolic model of Idiomarina piscisalsi 10PY1A: 18 reactions and 23 genes.
The model file names no subsystems; reactions are grouped by the subsystem or pathway that their identifiers have in BiGG, VMH, KEGG or MetaCyc, so a group may be only a fragment of its pathway.

1. Cytochrome oxidase bd (ubiquinol-8: 2 protons) (periplasm)
   2 H+ [cytosol] + 0.5 O2 [cytosol] + Ubiquinol-8 [cytosol] => H2O [cytosol] + Ubiquinone-8 [cytosol] + 2 H+ [periplasm]
   Genes: WP_088769274.1 and WP_088769275.1

2. Formate dehydrogenase (quinone-8: 2 protons), EC 1.2.2.1
   Formate [cytosol] + 3 H+ [cytosol] + Ubiquinone-8 [cytosol] => CO2 [cytosol] + Ubiquinol-8 [cytosol] + 2 H+ [extracellular space]

3. Glucose dehydrogenase (ubiquinone-8 as acceptor) (periplasm)
   Ubiquinone-8 [cytosol] + D-Glucose [periplasm] + H2O [periplasm] => Ubiquinol-8 [cytosol] + D-Gluconate [periplasm] + H+ [periplasm]
   Genes: WP_088767135.1

4. NADH dehydrogenase (ubiquinone-8 )
   H+ + NADH + Ubiquinone-8 => NAD+ + Ubiquinol-8  (cytosol)
   Genes: WP_088767867.1

5. NADPH Quinone Reductase (Ubiquinone-8)
   H+ + NADPH + Ubiquinone-8 => NADP+ + Ubiquinol-8  (cytosol)
   Genes: WP_088767562.1

6. NAD transhydrogenase, EC 1.6.1.3
   NAD+ + NADPH => NADH + NADP+  (cytosol)
   Genes: WP_088769412.1

7. QRr
   H+ + NADPH + Ubiquinone => NADP+ + Ubiquinol  (cytosol)
   Genes: WP_088768386.1

8. Succinate dehyrdogenase
   FADH2 + Ubiquinone-8 => FAD + Ubiquinol-8  (cytosol)
   Genes: WP_053952372.1 and WP_088767971.1 and WP_088767972.1 and WP_088767973.1

9. Succinate dehydrogenase (irreversible)
   Ubiquinone-8 + Succinate => Fumarate + Ubiquinol-8  (cytosol)
   Genes: WP_053952372.1 and WP_088767971.1 and WP_088767972.1 and WP_088767973.1

10. Thioredoxin reductase (NADPH), EC 1.8.1.9
   H+ + NADPH + Oxidized thioredoxin => NADP+ + Reduced thioredoxin  (cytosol)
   Genes: WP_088768240.1 or WP_088769173.1 or WP_088769254.1 or (WP_088767326.1 and WP_088768240.1) or (WP_088768240.1 and WP_088769254.1)

11. CYO1b
   0.5 O2 + 2 Ferrocytochrome c C42H53FeN8O6S2 => H2O + 2 Ferricytochrome c  (cytosol)
   Genes: WP_088769104.1 and WP_088769106.1 and WP_088769108.1 and WP_088769110.1

12. CYO1 KT
   2 H+ [cytosol] + Ubiquinol-8 [cytosol] + 2 Ferricytochrome c [cytosol] => Ubiquinone-8 [cytosol] + 2 H+ [periplasm] + 2 Ferrocytochrome c C42H53FeN8O6S2 [cytosol]
   Genes: WP_053953052.1 and WP_088768910.1 and WP_088768911.1

13. Dimethyl sulfoxide reductase (Demethylmenaquinol 8) (periplasm)
   2-Demethylmenaquinol 8 [cytosol] + Dimethyl sulfoxide [periplasm] => 2-Demethylmenaquinone 8 [cytosol] + Dimethyl sulfide [periplasm] + H2O [periplasm]

14. NADH dehydrogenase (demethylmenaquinone-8 & 0 protons)
   2-Demethylmenaquinone 8 + H+ + NADH => 2-Demethylmenaquinol 8 + NAD+  (cytosol)
   Genes: WP_088767867.1

15. NADPH Quinone Reductase (2-Demethylmenaquinone-8)
   2-Demethylmenaquinone 8 + H+ + NADPH => 2-Demethylmenaquinol 8 + NADP+  (cytosol)
   Genes: WP_088767562.1

16. NADH dehydrogenase (menaquinone-8 & 0 protons)
   H+ + Menaquinone 8 + NADH => Menaquinol 8 + NAD+  (cytosol)
   Genes: WP_088767867.1 or WP_088768020.1

17. Trimethylamine N-oxide reductase (menaquinol 8) (periplasm)
   Menaquinol 8 [cytosol] + H+ [periplasm] + Trimethylamine N-oxide [periplasm] => Menaquinone 8 [cytosol] + H2O [periplasm] + Trimethylamine [periplasm]

18. NADPH Quinone Reductase (Menaquinone-8)
   H+ + Menaquinone 8 + NADPH => Menaquinol 8 + NADP+  (cytosol)
   Genes: WP_088767562.1 or WP_088768020.1

Genes: WP_088769104.1, WP_088769106.1, WP_088769108.1, WP_088769110.1, WP_053953052.1, WP_088768910.1, WP_088768911.1, WP_088769274.1, WP_088769275.1, WP_088767135.1, WP_088767867.1, WP_088768020.1, WP_088767562.1, WP_088769412.1, WP_088768386.1, WP_053952372.1, WP_088767971.1, WP_088767972.1, WP_088767973.1, WP_088768240.1, WP_088769173.1, WP_088769254.1, WP_088767326.1

Subsystem: Oxidative Phosphorylation